Corynebacterium-Pseudopelargi (paromita98/RECONSTRUCTION-OF-GENOME-SCALE-METABOLIC-MODEL): PWY-8187
Organism: Corynebacterium pseudopelargi
9 reactions and 1 gene.

1. L-Ornithine:2-oxo-acid aminotransferase, EC 2.6.1.13
   2-Oxoglutarate + Ornithine <=> L-Glutamate + L-Glutamate5-semialdehyde  (cytosol)
   KEGG R00667; MetaNetX MNXR102220

2. L-glutamate 5-semialdehyde dehydratase (spontaneous)
   L-Glutamate5-semialdehyde => H2O + H+ + 1-Pyrroline-5-carboxylate  (cytosol)
   KEGG R03314; MetaNetX MNXR99897

3. L-Proline:NAD+ 5-oxidoreductase, EC 1.5.1.2
   2 H+ + NADH + 1-Pyrroline-5-carboxylate => NAD + L-Proline  (cytosol)
   Genes: NZ_CP033898_1_2120443_2119637
   KEGG R01248; MetaNetX MNXR102303

4. proline oxidase, EC 1.5.1.2
   L-Proline + Ubiquinone-8 => H+ + 1-Pyrroline-5-carboxylate + Ubiquinol-8  (cytosol)
   Genes: NZ_CP033898_1_2120443_2119637

5. L-Proline:NADP+ 5-oxidoreductase, EC 1.5.1.2
   2 H+ + NADPH + 1-Pyrroline-5-carboxylate => NADP + L-Proline  (cytosol)
   Genes: NZ_CP033898_1_2120443_2119637
   KEGG R01251; MetaNetX MNXR102302

6. L-ornithine:2-oxoglutarate aminotransferase, EC 2.6.1.13
   2-Oxoglutarate + Ornithine => H2O + H+ + L-Glutamate + 3,4-Dihydro-2H-Pyrrole-2-carboxylate  (cytosol)
   KEGG R00668; MetaNetX MNXR106635

7. Carbamoyl-phosphate:L-ornithine carbamoyltransferase, EC 2.1.3.3
   Carbamoylphosphate + Ornithine => Phosphate + H+ + Citrulline  (cytosol)
   KEGG R01398; MetaNetX MNXR102137

8. trans-4-Hydroxy-L-proline:NAD+ 5-oxidoreductase, EC 1.5.1.2
   NAD + trans-4-Hydroxy-L-proline => 2 H+ + NADH + 3-Hydroxy-L-1-pyrroline-5-carboxylate  (cytosol)
   Genes: NZ_CP033898_1_2120443_2119637
   KEGG R03291; MetaNetX MNXR100698

9. trans-4-Hydroxy-L-proline:NADP+ 5-oxidoreductase, EC 1.5.1.2
   NADP + trans-4-Hydroxy-L-proline => 2 H+ + NADPH + 3-Hydroxy-L-1-pyrroline-5-carboxylate  (cytosol)
   Genes: NZ_CP033898_1_2120443_2119637
   KEGG R03293; MetaNetX MNXR100699